Cell wall organisation
Davidia involucrata, MapMan bin assignment (PLAZA 5.0)

Identifier: 21
Child terms with annotated genes: Cell wall organisation > cellulose (77); Cell wall organisation > Casparian strip formation (9); Cell wall organisation > hemicellulose (139); Cell wall organisation > pectin (169); Cell wall organisation > cell wall proteins (107); Cell wall organisation > cell wall hydroxycinnamic acids (2); Cell wall organisation > lignin (55); Cell wall organisation > callose (17); Cell wall organisation > sporopollenin (15); Cell wall organisation > cutin and suberin (63)

Cell wall organisation > cellulose (77):
Dinv01849 Dinv02066 Dinv02067 Dinv02714 Dinv02901 Dinv03573 Dinv03732 Dinv04975 Dinv05523 Dinv09321 Dinv09353 Dinv10053 Dinv11716 Dinv12480 Dinv12761 Dinv13242 Dinv15962 Dinv16319 Dinv16389 Dinv17157 Dinv17442 Dinv17607 Dinv18052 Dinv18234 Dinv18687
Dinv18688 Dinv19673 Dinv20660 Dinv21947 Dinv21949 Dinv22690 Dinv22759 Dinv24330 Dinv24539 Dinv25446 Dinv25809 Dinv25818 Dinv25880 Dinv26849 Dinv27287 Dinv28056 Dinv30161 Dinv30295 Dinv30976 Dinv31026 Dinv31077 Dinv32347 Dinv33070 Dinv33490 Dinv33853
Dinv34223 Dinv34664 Dinv34688 Dinv34917 Dinv34918 Dinv34919 Dinv35065 Dinv35495 Dinv35931 Dinv35942 Dinv37406 Dinv37785 Dinv38837 Dinv39279 Dinv39600 Dinv41065 Dinv41123 Dinv41181 Dinv41358 Dinv42658 Dinv42832 Dinv42834 Dinv43265 Dinv43268 Dinv43442
Dinv44217 Dinv44710

Cell wall organisation > Casparian strip formation (9):
Dinv42748, Dinv23641, Dinv21166, Dinv33774, Dinv08939, Dinv26279, Dinv43354, Dinv41273, Dinv31722

Cell wall organisation > hemicellulose (139):
Dinv01226 Dinv01791 Dinv03020 Dinv03735 Dinv03913 Dinv03914 Dinv04047 Dinv05428 Dinv06373 Dinv07221 Dinv08001 Dinv08441 Dinv08685 Dinv10055 Dinv10584 Dinv10612 Dinv10649 Dinv10657 Dinv12151 Dinv12152 Dinv12157 Dinv12159 Dinv12160 Dinv12527 Dinv13712
Dinv13897 Dinv14732 Dinv14977 Dinv15140 Dinv15213 Dinv15773 Dinv16208 Dinv16962 Dinv16963 Dinv16964 Dinv18347 Dinv18352 Dinv18763 Dinv19078 Dinv19264 Dinv19429 Dinv19818 Dinv20353 Dinv20846 Dinv21095 Dinv21267 Dinv21744 Dinv21783 Dinv22022 Dinv22065
Dinv22116 Dinv22257 Dinv23029 Dinv23030 Dinv23233 Dinv23631 Dinv23944 Dinv24785 Dinv24895 Dinv24921 Dinv25269 Dinv25355 Dinv25595 Dinv26410 Dinv26794 Dinv26854 Dinv26879 Dinv26932 Dinv26944 Dinv27312 Dinv27313 Dinv27314 Dinv27389 Dinv27987 Dinv28241
Dinv28523 Dinv29006 Dinv29100 Dinv29102 Dinv29157 Dinv29367 Dinv29465 Dinv29611 Dinv29742 Dinv30023 Dinv30271 Dinv30340 Dinv30705 Dinv30861 Dinv31004 Dinv31099 Dinv31131 Dinv31291 Dinv32288 Dinv32289 Dinv32969 Dinv33088 Dinv33089 Dinv33522 Dinv33683
Dinv33695 Dinv34095 Dinv34331 Dinv34735 Dinv34995 Dinv35033 Dinv35389 Dinv35392 Dinv35393 Dinv35715 Dinv35797 Dinv35966 Dinv36038 Dinv36110 Dinv37186 Dinv37261 Dinv37324 Dinv37790 Dinv37797 Dinv38258 Dinv38745 Dinv38854 Dinv39320 Dinv39378 Dinv39441
Dinv39714 Dinv40013 Dinv40764 Dinv41119 Dinv41198 Dinv41795 Dinv41858 Dinv42203 Dinv43900 Dinv44259 Dinv44381 Dinv44460 Dinv44897 Dinv44916

Cell wall organisation > pectin (169):
Dinv01124, Dinv01125, Dinv01964, Dinv04210, Dinv04311, Dinv04566, Dinv04570, Dinv05004, Dinv05332, Dinv05333, Dinv05513, Dinv06012, Dinv06517, Dinv07563, Dinv08377, Dinv08819, Dinv09052, Dinv09421, Dinv09423, Dinv09424, Dinv09515, Dinv09762, Dinv09848, Dinv09850, Dinv09853,
Dinv10083, Dinv10319, Dinv11026, Dinv11123, Dinv12089, Dinv13927, Dinv14101, Dinv14645, Dinv15198, Dinv15199, Dinv15294, Dinv15803, Dinv16057, Dinv17464, Dinv17729, Dinv17884, Dinv18019, Dinv18623, Dinv18831, Dinv19226, Dinv19317, Dinv19321, Dinv19787, Dinv19788, Dinv19792,
Dinv19920, Dinv20023, Dinv20087, Dinv20172, Dinv20382, Dinv20383, Dinv20666, Dinv21884, Dinv21885, Dinv21886, Dinv21887, Dinv22953, Dinv23056, Dinv23509, Dinv23510, Dinv24466, Dinv24524, Dinv24852, Dinv25388, Dinv25496, Dinv25497, Dinv25498, Dinv25499, Dinv25510, Dinv25711,
Dinv25925, Dinv26239, Dinv26966, Dinv27212, Dinv28053, Dinv28054, Dinv28423, Dinv28559, Dinv29286, Dinv29548, Dinv29549, Dinv29556, Dinv29724, Dinv30373, Dinv30383, Dinv30838, Dinv30839, Dinv30956, Dinv31044, Dinv31056, Dinv31177, Dinv31178, Dinv31179, Dinv31243, Dinv31793,
Dinv31818, Dinv32429, Dinv32760, Dinv32945, Dinv33068, Dinv33069, Dinv33146, Dinv33180, Dinv33402, Dinv33580, Dinv33720, Dinv33785, Dinv33872, Dinv34121, Dinv34524, Dinv34903, Dinv35083, Dinv35221, Dinv35409, Dinv35410, Dinv35412, Dinv35608, Dinv35808, Dinv35825, Dinv35846,
Dinv35847, Dinv36376, Dinv36473, Dinv36678, Dinv36979, Dinv37348, Dinv37371, Dinv37372, Dinv37448, Dinv38280, Dinv38406, Dinv38492, Dinv39147, Dinv39197, Dinv39466, Dinv39494, Dinv39587, Dinv40037, Dinv40060, Dinv40364, Dinv40366, Dinv40557, Dinv40565, Dinv40843, Dinv40857,
Dinv41374, Dinv41375, Dinv41944, Dinv42030, Dinv42254, Dinv42436, Dinv42437, Dinv43437, Dinv43686, Dinv43737, Dinv43878, Dinv44137, Dinv44138, Dinv44236, Dinv44280, Dinv44350, Dinv44491, Dinv44753, Dinv44923

Cell wall organisation > cell wall proteins (107):
Dinv03038, Dinv04175, Dinv04312, Dinv04813, Dinv05150, Dinv05852, Dinv06463, Dinv07981, Dinv09003, Dinv09047, Dinv10039, Dinv10332, Dinv10643, Dinv10697, Dinv11364, Dinv11516, Dinv11889, Dinv12276, Dinv12818, Dinv12921, Dinv13041, Dinv13432, Dinv14010, Dinv14012, Dinv14035,
Dinv14150, Dinv14592, Dinv16190, Dinv16663, Dinv17012, Dinv17914, Dinv18140, Dinv18197, Dinv18560, Dinv18864, Dinv19077, Dinv19669, Dinv19898, Dinv21300, Dinv21696, Dinv21733, Dinv21842, Dinv23259, Dinv23549, Dinv23602, Dinv24208, Dinv25070, Dinv25181, Dinv25335, Dinv26028,
Dinv26499, Dinv26602, Dinv26890, Dinv28088, Dinv28727, Dinv28871, Dinv28912, Dinv30057, Dinv30116, Dinv30231, Dinv31154, Dinv31207, Dinv31327, Dinv31770, Dinv31772, Dinv31773, Dinv31884, Dinv32088, Dinv32209, Dinv32392, Dinv32748, Dinv32763, Dinv32909, Dinv33075, Dinv33391,
Dinv34138, Dinv35298, Dinv35593, Dinv35746, Dinv35747, Dinv35748, Dinv35817, Dinv35875, Dinv36056, Dinv36611, Dinv37166, Dinv37276, Dinv37560, Dinv37707, Dinv38332, Dinv38729, Dinv39396, Dinv39834, Dinv40859, Dinv41568, Dinv41586, Dinv41860, Dinv42961, Dinv43138, Dinv43502,
Dinv43726, Dinv44434, Dinv44553, Dinv44554, Dinv44562, Dinv44746, Dinv44809

Cell wall organisation > cell wall hydroxycinnamic acids (2):
Dinv41591, Dinv36617

Cell wall organisation > lignin (55):
- Dinv01904
- Dinv02122
- Dinv06123
- Dinv06125
- Dinv07210
- Dinv08320
- Dinv10223
- Dinv14467
- Dinv14532
- Dinv14881
- Dinv17032
- Dinv19872
- Dinv19876
- Dinv20031
- Dinv20952
- Dinv20991
- Dinv21408
- Dinv21420
- Dinv23273
- Dinv23463
- Dinv26838
- Dinv28610
- Dinv30002
- Dinv30553
- Dinv31788
- Dinv31995
- Dinv33597
- Dinv34266
- Dinv34425
- Dinv35205
- Dinv35580
- Dinv35581
- Dinv36735
- Dinv36736
- Dinv36738
- Dinv37047
- Dinv37079
- Dinv37154
- Dinv37155
- Dinv37158
- Dinv38079
- Dinv39640
- Dinv40031
- Dinv40053
- Dinv41245
- Dinv41362
- Dinv41363
- Dinv42194
- Dinv42290
- Dinv42608
- Dinv42720
- Dinv42978
- Dinv43121
- Dinv43381
- Dinv44863

Cell wall organisation > callose (17):
- Dinv13326
- Dinv26247
- Dinv09744
- Dinv19037
- Dinv12893
- Dinv08610
- Dinv13449
- Dinv26414
- Dinv36325
- Dinv13903
- Dinv24353
- Dinv23637
- Dinv43496
- Dinv40560
- Dinv28200
- Dinv28062
- Dinv23877

Cell wall organisation > sporopollenin (15):
Dinv35515 Dinv10357 Dinv20545 Dinv41980 Dinv11373 Dinv20497 Dinv31641 Dinv41870 Dinv44090 Dinv40900 Dinv19654 Dinv43650 Dinv17529 Dinv25328 Dinv16337

Cell wall organisation > cutin and suberin (63):
- Dinv01811
- Dinv01813
- Dinv02262
- Dinv02489
- Dinv04647
- Dinv05051
- Dinv09888
- Dinv10951
- Dinv11585
- Dinv11743
- Dinv12693
- Dinv14461
- Dinv14538
- Dinv14565
- Dinv14566
- Dinv15947
- Dinv17895
- Dinv18249
- Dinv18589
- Dinv19202
- Dinv20150
- Dinv21289
- Dinv21291
- Dinv22161
- Dinv23179
- Dinv25277
- Dinv25642
- Dinv28406
- Dinv28621
- Dinv29235
- Dinv29289
- Dinv29453
- Dinv29455
- Dinv29456
- Dinv29459
- Dinv29586
- Dinv30146
- Dinv30378
- Dinv30590
- Dinv30652
- Dinv32587
- Dinv32588
- Dinv34050
- Dinv34241
- Dinv35233
- Dinv35367
- Dinv36522
- Dinv36593
- Dinv37067
- Dinv37070
- Dinv37628
- Dinv37913
- Dinv38110
- Dinv38929
- Dinv41309
- Dinv41506
- Dinv42570
- Dinv42789
- Dinv43312
- Dinv43577
- Dinv43578
- Dinv44003
- Dinv44982
